Organism: Tessaracoccus lapidicaptus. Proteins placed by automatic annotation (unreviewed entries).

Member: cytochrome-c oxidase (EC 7.1.1.9). Genes: BCR15_10770 (A0A1C0ASB6)
  4 Fe(II)-[cytochrome c] + O2 + 8 H(+)(in) = 4 Fe(III)-[cytochrome c] + 2 H2O + 4 H(+)(out) [RHEA:11436]

Pathway: oxidative phosphorylation (energy metabolism) in Tessaracoccus lapidicaptus.
